Organism: Secale cereale
Source: MapMan bin assignment (PLAZA 5.0)

Genes assigned to this bin (1):
- GWHGASIY040200

MapMan bin: Lipid metabolism > glycerolipid biosynthesis > phosphatidylcholine > phosphatidylcholine:diacylglycerol cholinephosphotransferase (PDCT)
Identifier: 5.2.5.7
Parent bin: Lipid metabolism > glycerolipid biosynthesis > phosphatidylcholine
